A KEGG organism pathway
Organism: Fontisphaera persica (Prokaryotes > Bacteria > Verrucomicrobiota > Fontisphaera)
Genes are placed on KEGG's reference pathway by orthology. The organism may not use every step.

Genes:
- rpoB (NXS98_00125): DNA-directed RNA polymerase subunit beta [K03043; EC 2.7.7.6]
- rpoC (NXS98_00130): DNA-directed RNA polymerase subunit beta' [K03046; EC 2.7.7.6]
- NXS98_00285: DNA-directed RNA polymerase subunit alpha [K03040; EC 2.7.7.6]
- NXS98_04185: DNA-directed RNA polymerase subunit omega [K03060; EC 2.7.7.6]

Name of this pathway: RNA polymerase - Fontisphaera persica
KEGG pathway fpes03020
Class: Genetic Information Processing > Transcription
